Organism: Tripterygium wilfordii
Source: MapMan bin assignment (PLAZA 5.0)

Component DSP1 (1):
TWI63G1138

Component DSP2 (1):
TWI09G0205

Component DSP3/SIEL (1):
TWI77G1003

Component DSP4 (1):
TWI15G0624

Nuclease component CPSF73-I (1):
TWI14G0623

MapMan bin: RNA processing > RNA 3'-end processing > snRNA maturation > DSP snRNA processing complex
Identifier: 16.3.2.1
Parent bin: RNA processing > RNA 3'-end processing > snRNA maturation
Child terms with annotated genes: RNA processing > RNA 3'-end processing > snRNA maturation > DSP snRNA processing complex > component DSP1 (1); RNA processing > RNA 3'-end processing > snRNA maturation > DSP snRNA processing complex > component DSP2 (1); RNA processing > RNA 3'-end processing > snRNA maturation > DSP snRNA processing complex > component DSP3/SIEL (1); RNA processing > RNA 3'-end processing > snRNA maturation > DSP snRNA processing complex > component DSP4 (1); RNA processing > RNA 3'-end processing > snRNA maturation > DSP snRNA processing complex > nuclease component CPSF73-I (1)
